L-phenylalanine degradation in Streptomyces malaysiensis

Class: Amino-acid degradation. Proteins placed by automatic annotation (unreviewed entries).

Sub-pathway: acetoacetate and fumarate from L-phenylalanine
Step 4 of 6: homogentisate 1,2-dioxygenase (EC 1.13.11.5). Genes: hmgA (SMF913_12303, A0A2J7Z7M6)
  homogentisate + O2 = 4-maleylacetoacetate + H(+) [RHEA:15449]

Not placed at a step:
Other members. Genes: SMF913_29212 (A0A291SUU0)
